Methionine Metabolism in bacterium 336 3
Subsystem of EMBL GEMs bacterium 336 3, a genome-scale metabolic model of bacterium 336 3. It holds 19 reactions and 13 genes.
The model file names no subsystems; reactions are grouped by the subsystem or pathway that their identifiers have in BiGG, VMH, KEGG or MetaCyc, so a group may be only a fragment of its pathway.

reaction | equation | compartment | EC | gene rule | PMID
Homoserine O trans acetylase | Acetyl-CoA + L-Homoserine <-> CoA + O Acetyl L homoserine | cytosol | 2.3.1.31 | WP_054038121.1 | -
O acetylhomoserine  thiol  lyase | Hydrogen sulfide + O Acetyl L homoserine -> Acetate + H+ + L-Homocysteine | cytosol | 2.5.1.49 | WP_054037228.1 or WP_054043142.1 | -
Adenosylhomocysteinase | S-Adenosyl-L-homocysteine + H2O <-> Adenosine + L-Homocysteine | cytosol | 3.3.1.1 | WP_054038715.1 | -
Cystathionine beta synthase | L-Homocysteine + L-Serine -> L-Cystathionine + H2O | cytosol | 4.2.1.22 | WP_054038270.1 | -
Cystathionine g lyase | L-Cystathionine + H2O -> 2-Oxobutanoate + L-Cysteine + Ammonium | cytosol | 4.4.1.1 | WP_054043142.1 | -
Metb1 | L-Cysteine + O Acetyl L homoserine -> Acetate + L-Cystathionine + H+ | cytosol | 2.5.1.48 | WP_054043142.1 or WP_054043161.1 | -
Cystathionine b-lyase | L-Cystathionine + H2O -> L-Homocysteine + Ammonium + Pyruvate | cytosol | 4.4.1.8 | WP_054040097.1 | -
Methionine synthase | 5-Methyltetrahydrofolate + L-Homocysteine -> H+ + L-Methionine + 5,6,7,8-Tetrahydrofolate | cytosol | 2.1.1.13 | WP_054036052.1 | -
Methionine adenosyltransferase | ATP + H2O + L-Methionine -> S-Adenosyl-L-methionine + Phosphate + Diphosphate | cytosol | 2.5.1.6 | WP_054037485.1 | -
Cytosine 5 methyltransferase | S-Adenosyl-L-methionine + Cytosine <-> S-Adenosyl-L-homocysteine + H+ + 5-Methylcytosine | cytosol | 2.1.1.37 | - | -
Methionine oxidation (spontaneous) | Hydrogen peroxide + L-Methionine -> H2O + L-Methionine Sulfoxide | cytosol | - | none (spontaneous) | -
L-methionine-S-oxide reductase | L-Methionine Sulfoxide + Reduced thioredoxin -> H2O + L-Methionine + Oxidized thioredoxin | cytosol | 1.8.4.14 | WP_054042927.1 or WP_082353606.1 | -
Methionine oxidation 2 (spontaneous) | Hydrogen peroxide + L-Methionine -> H2O + L-methionine-R-sulfoxide | cytosol | - | none (spontaneous) | -
L-methionine-R-sulfoxide reductase | L-methionine-R-sulfoxide + Reduced thioredoxin -> H2O + L-Methionine + Oxidized thioredoxin | cytosol | 1.8.4.14 | WP_054042927.1 or WP_082353915.1 or (WP_054039524.1 and WP_082353915.1) | -
METS | 5-Methyltetrahydrofolate + L-Homocysteine -> L-Methionine + 5,6,7,8-Tetrahydrofolate | cytosol | 2.1.1.13 | WP_054036052.1 | -
O-succinylhomoserine lyase (L-cysteine) | L-Cysteine + O-Succinyl-L-homoserine -> L-Cystathionine + H+ + Succinate | cytosol | 2.5.1.48 | WP_054043142.1 or WP_054043161.1 | -
Homoserine O-succinyltransferase | L-Homoserine + Succinyl-CoA -> CoA + O-Succinyl-L-homoserine | cytosol | 2.3.1.46 | - | -
O-succinylhomoserine lyase (H2S) | Hydrogen sulfide + O-Succinyl-L-homoserine -> H+ + L-Homocysteine + Succinate | cytosol | 2.5.1.48 | WP_054043142.1 or WP_054043161.1 | -
O succinylhomoserine lyase  elimination   reversible | H2O + O-Succinyl-L-homoserine -> 2-Oxobutanoate + H+ + Ammonium + Succinate | cytosol | 4.2.99.9 | WP_054043142.1 or WP_054043161.1 | -